# Teichoic acid biosynthesis - Bradymonas sediminis
KEGG pathway bsed00552
Organism: Bradymonas sediminis (Prokaryotes > Bacteria > Deltaproteobacteria > Bradymonas)
The steps and any description are KEGG's general ones. This genome's genes are matched to them by orthology.
Only part of this genome's gene assignments is listed here.
Class: Metabolism > Glycan biosynthesis and metabolism

Teichoic acids (TAs) are a class of cell surface glycopolymers found in the cell wall of Gram-positive bacteria. They are anionic polymers consisting of glycerol phosphate (GroP) or ribitol phosphate (RboP) repeat units linked by phosphodiester bonds. There are two types of teichoic acids: wall teichoic acid (WTA), which is attached to peptidoglycan by a disaccharide linkage unit, and lipoteichoic acid (LTA), which is attached to the plasma membrane by the Glc-DAG anchor. The repat units of both WTA and LTA may further be modified by glycosyl residues and/or D-alanine esters, generating structural variations.

Reactions
- CDP-choline + (FucNAc4N)1 (GalNAc)2 (Glc)1 (Rib-ol)1 (P)1 (PP-Und)1 => (Cho)1 (FucNAc4N)1 (GalNAc)2 (Glc)1 (Rib-ol)1 (P)2 (PP-Und)1. CDP-choline + G13199 <=> CMP + G13200 (R12821, EC 2.7.8.-). Catalysed by lipopolysaccharide cholinephosphotransferase: DN745_18105.
